Organism: Citrus clementina
Source: MapMan bin assignment (PLAZA 5.0)

Genes assigned to this bin (4):
- LOC18035226 (protein DA1)
- LOC18037316 (protein DA1-related 1)
- LOC18040667 (protein DA1)
- LOC18044716 (protein DA1-related 2)

MapMan bin: Protein homeostasis > ubiquitin-proteasome system > ubiquitin-fold protein conjugation > ubiquitin conjugation (ubiquitylation) > ubiquitin receptor regulatory protein (DA1)
Identifier: 19.2.2.1.6
Parent bin: Protein homeostasis > ubiquitin-proteasome system > ubiquitin-fold protein conjugation > ubiquitin conjugation (ubiquitylation)
